Two-component system - Desemzia incerta
KEGG pathway dinc02020
Organism: Desemzia incerta (Prokaryotes > Bacteria > Bacilli > Desemzia)
The steps and any description are KEGG's general ones. This genome's genes are matched to them by orthology.
Class: Environmental Information Processing > Signal transduction

[Interactions and regulation (reference wiring, genes placed by orthology)]
- Orthophosphate is linked to QNK01_05940 [phoR] (relation type not given).
- QNK01_05940 [phoR] activates QNK01_05935 [phoB1] by phosphorylation.
- Bacitracin/Ramoplanin A2/Vancomycin is linked to QNK01_08350 [liaS] (relation type not given).
- QNK01_08350 [liaS] activates QNK01_08355 [liaR] by phosphorylation.
- QNK01_08355 [liaR] induces expression of QNK01_08350 [liaS] and QNK01_08355 [liaR].
- Oxygen is linked to QNK01_08930 [resE] (relation type not given).
- QNK01_08930 [resE] activates QNK01_08925 [resD] by phosphorylation.
- walK activates yycF by phosphorylation.
- Bacitracin is linked to the complex of QNK01_11280 [braE] + QNK01_11285 [braD] (relation type not given).
- The complex of QNK01_01610 [cheA] + QNK01_01640 [mcp] + QNK01_01595 [cheW]/QNK01_01630 [cheW] activates QNK01_01600 [cheY] and QNK01_01620 [cheB] by phosphorylation.
- QNK01_01620 [cheB] inhibits QNK01_01640 [mcp] by demethylation.
- QNK01_01615 [cheR] activates QNK01_01640 [mcp] by methylation.
- flgM inhibits QNK01_01425 [fliA].
- QNK01_11280 [braE] activates QNK01_07740 [braS]/QNK01_11290 [braS].
- QNK01_07740 [braS]/QNK01_11290 [braS] activates QNK01_07735 [braR]/QNK01_11295 [braR] by phosphorylation.
- QNK01_07735 [braR]/QNK01_11295 [braR] induces expression of QNK01_11285 [braD], QNK01_11280 [braE] and QNK01_07750 [bceA].

[Genes]
- QNK01_05940: ATP-binding protein [K07636; EC 2.7.13.3]
- QNK01_05935: response regulator transcription factor [K07658]
- QNK01_05945: substrate-binding domain-containing protein [K02040]
- QNK01_05970: phosphate ABC transporter substrate-binding protein PstS family protein [K02040]
- QNK01_01560: flagellin [K02406]
- QNK01_01425: FliA/WhiG family RNA polymerase sigma factor [K02405]
- QNK01_01470: motility protein A [K02556]
- QNK01_08930: ATP-binding protein [K07651; EC 2.7.13.3]
- QNK01_08925: response regulator transcription factor [K07775]
- walK (QNK01_03740): cell wall metabolism sensor histidine kinase WalK [K07652; EC 2.7.13.3]
- yycF (QNK01_03735): response regulator YycF [K07668]
- dnaA (QNK01_03630): chromosomal replication initiator protein DnaA [K02313]
- QNK01_07750: ABC transporter ATP-binding protein [K11631]
- QNK01_11280: ABC transporter permease [K19084]
- QNK01_11285: ABC transporter ATP-binding protein [K19083]
- QNK01_07740: sensor histidine kinase [K19081; EC 2.7.13.3]
- QNK01_11290: sensor histidine kinase [K19081; EC 2.7.13.3]
- QNK01_07735: response regulator transcription factor [K19082]
- QNK01_11295: response regulator transcription factor [K19082]
- QNK01_00010: M15 family metallopeptidase [K07260; EC 3.4.17.14]
- QNK01_07300: response regulator transcription factor [K18941]
- QNK01_01665: malic enzyme-like NAD(P)-binding protein [K00027; EC 1.1.1.38]
- QNK01_03890: malic enzyme-like NAD(P)-binding protein [K00027; EC 1.1.1.38]
- QNK01_09265: LytTR family transcriptional regulator DNA-binding domain-containing protein [K07705]
- QNK01_08350: sensor histidine kinase [K11617; EC 2.7.13.3]
- QNK01_08355: response regulator transcription factor [K11618]
- liaF (QNK01_08345): cell wall-active antibiotics response protein LiaF [K11622]
- glnA (QNK01_10150): type I glutamate--ammonia ligase [K01915; EC 6.3.1.2]
- glnA (QNK01_10160): type I glutamate--ammonia ligase [K01915; EC 6.3.1.2]
- QNK01_02120: acetyl-CoA C-acetyltransferase [K00626; EC 2.3.1.9]
- QNK01_05740: acetyl-CoA C-acetyltransferase [K00626; EC 2.3.1.9]
- rpoN (QNK01_06130): RNA polymerase factor sigma-54 [K03092]
- QNK01_01615: protein-glutamate O-methyltransferase CheR [K00575; EC 2.1.1.80]
- QNK01_01640: methyl-accepting chemotaxis protein [K03406]
- QNK01_01595: chemotaxis protein CheW [K03408]
- QNK01_01630: chemotaxis protein CheW [K03408]
- QNK01_01610: chemotaxis protein CheA [K03407; EC 2.7.13.3]
- QNK01_01600: response regulator [K03413]
- QNK01_01620: chemotaxis response regulator protein-glutamate methylesterase [K03412; EC 3.1.1.61, 3.5.1.44]
- wecB (QNK01_10975): UDP-N-acetylglucosamine 2-epimerase (non-hydrolyzing) [K01791; EC 5.1.3.14]
- flgM (QNK01_01580): flagellar biosynthesis anti-sigma factor FlgM [K02398]
